Organism: Rattus norvegicus (translated from human by orthology)
Evidence: text mining, prediction, high-throughput screens or automatic expansion of pathway diagrams; not curated as such by hand

Text-mined or predicted regulation:
1. A6HB98 induces transcription of [this gene product] [ExTRI; PMID 15657367]
2. Arnt induces transcription of [this gene product] [ExTRI; PMID 17466327]
3. Dbp (D site-binding protein) induces transcription of [this gene product] [ExTRI; PMID 10490589]
4. Esr1 induces transcription of [this gene product] [ExTRI; PMID 11893774]
5. Myod1 induces transcription of [this gene product] [ExTRI; PMID 7629148]
6. Nfe2l2 (Nuclear factor erythroid 2-related factor 2) induces transcription of [this gene product] [ExTRI; PMID 17303623]
7. Nfkb1 induces transcription of [this gene product] [ExTRI; PMID 11038357]
8. Transcription factors without a cited paper, each regulates transcription of [this gene product]: A0A8I5ZMQ8, Egr1, Foxp1 [PAZAR, DoRothEA confidence D]

Target: A0A8I6ASD7
Identifier: A0A8I6ASD7